EMBL GEMs Leucobacter celer subsp astrifaciens CBX151: Phosphate and sulfur
Organism: Leucobacter celer subsp astrifaciens CBX151
8 reactions and 2 genes.
The model file names no subsystems; reactions are grouped by the subsystem or pathway that their identifiers have in BiGG, VMH, KEGG or MetaCyc, so a group may be only a fragment of its pathway.

1. FMN dependent monooxygenase  ethanesulfonate
   O2 + Ethanesulfonate + Flavin mononucleotide reduced => Acetaldehyde + FMN + H+ + H2O + Sulfite  (cytosol)
   Genes: WP_053385090.1

2. Sulfite reductase  NADPH2, EC 1.8.1.2
   4 H+ + 3 NADPH + Sulfite => 3 H2O + Hydrogen sulfide + 3 NADP+  (cytosol)
   Genes: WP_075200787.1

3. FmnRD dependent monooxygenase  methanesulfonate
   Methanesulfonate + O2 + Flavin mononucleotide reduced => Formaldehyde + FMN + H+ + H2O + Sulfite  (cytosol)
   Genes: WP_053385090.1

4. FMN dependent monooxygenase  butanesulfonate
   O2 + Butanesulfonate + Flavin mononucleotide reduced => Butanal + FMN + H+ + H2O + Sulfite  (cytosol)
   Genes: WP_053385090.1

5. FMN dependent monooxygenase  hexanesulfonate
   O2 + Flavin mononucleotide reduced + Hexanesulfonate => FMN + H+ + H2O + Sulfite + Hexanal  (cytosol)
   Genes: WP_053385090.1

6. FMN dependent monooxygenase  taurine
   O2 + Taurine + Flavin mononucleotide reduced => FMN + H+ + H2O + Sulfite + Aminoacetaldehyde  (cytosol)
   Genes: WP_053385090.1

7. FMN dependent monooxygenase  sulfoacetate
   O2 + Flavin mononucleotide reduced + Sulfoacetate => FMN + Glyoxylate + H+ + H2O + Sulfite  (cytosol)
   Genes: WP_053385090.1

8. FMN dependent monooxygenase  isethionate
   O2 + Flavin mononucleotide reduced + Isethionate => FMN + Glycolaldehyde + H+ + H2O + Sulfite  (cytosol)
   Genes: WP_053385090.1

Genes: WP_053385090.1, WP_075200787.1